L-tyrosine biosynthesis in Natronincola ferrireducens

Class: Amino-acid biosynthesis. Proteins placed by automatic annotation (unreviewed entries).

Sub-pathway: (4-hydroxyphenyl)pyruvate from prephenate (NAD(+) route)
Step 1 of 1: prephenate dehydrogenase (EC 1.3.1.12). Genes: SAMN05660472_00396 (A0A1G8Y3E6)
  prephenate + NAD(+) = 3-(4-hydroxyphenyl)pyruvate + CO2 + NADH [RHEA:13869]
